A KEGG organism pathway
Organism: Xanthomonas euvesicatoria pv. citrumelo F1 (Prokaryotes > Bacteria > other Gammaproteobacteria > Xanthomonas)
The steps and any description are KEGG's general ones. This genome's genes are matched to them by orthology.

Interactions and regulation (reference wiring, genes placed by orthology):
  ptsI activates ptsH by phosphorylation.
  ptsH activates XACM_2909 [manXa] by phosphorylation.
  XACM_2909 [manXa] is linked to D-Mannose 6-phosphate (relation type not given).
  ptsI activates fruB/ptsH by phosphorylation.
  fruB/ptsH activates fruA by phosphorylation.
  D-Mannose is linked to XACM_2909 [manXa] (relation type not given).
  fruK is linked to beta-D-Fructose 1,6-bisphosphate (relation type not given).
  Nitrogen is linked to XACM_2906 [ptsN] (relation type not given).

Genes:
  ptsI (XACM_2911): phosphotransferase system enzyme I [K08483; EC 2.7.3.9]
  ptsH (XACM_2910): phosphotransferase system HPr enzyme [K02784]
  XACM_2909: Phosphotransferase system [K02793; EC 2.7.1.191]
  fruB (XACM_2479): multiphosphoryl transfer protein [K23993; EC 2.7.3.9, 2.7.1.202]
  fruA (XACM_2481): PTS system, fructose-specific IIBC component [K02770; EC 2.7.1.202]
  fruK (XACM_2480): 1-phosphofructokinase (fructose 1-phosphate kinase) [K00882; EC 2.7.1.56]
  XACM_2906: nitrogen regulatory IIA protein [K02806; EC 2.7.1.-]

The pathway described above: Phosphotransferase system (PTS) - Xanthomonas euvesicatoria pv. citrumelo F1
KEGG pathway xax02060
Class: Environmental Information Processing > Membrane transport

The phosphoenolpyruvate (PEP)-dependent phosphotransferase system (PTS) is a major mechanism used by bacteria for uptake of carbohydrates, particularly hexoses, hexitols, and disaccharides, where the source of energy is from PEP. The PTS consists of two general components, enzyme I (EI) and histidine phosphocarrier protein (HPr), and of membrane-bound sugar specific permeases (enzymes II). Each enzyme II (EII) complex consists of one or two hydrophobic integral membrane domains (domains C and D) and two hydrophilic domains (domains A and B). EII complexes may exist as distinct proteins or as a single multidomain protein. The PTS catalyzes the uptake of carbohydrates and their conversion into their respective phosphoesters during transport. There are four successive phosphoryl transfers in the PTS. Initial autophosphorylation of EI, using PEP as a substrate, is followed by transfer of the phosphoryl group from EI to HPr. EIIA catalyzes the self-phosphoryl transfer from HPr after which the phosphoryl group is transferred to histidine or cysteine residues of EIIB. The sugar is transported through the membrane-bound EIIC and is phosphorylated by the appropriate sugar-specific EIIB.
